A KEGG organism pathway
Organism: Bradyrhizobium roseum (Prokaryotes > Bacteria > Alphaproteobacteria > Bradyrhizobium)
The steps and any description are KEGG's general ones. This genome's genes are matched to them by orthology.

Reaction sequence 1:
Step 1: Acetyl-CoA + Oxaloacetate <=> Citrate. Citrate + CoA <=> Acetyl-CoA + H2O + Oxaloacetate (R00351, EC 2.3.3.1). Catalysed by citrate synthase: QUH67_03225, QUH67_03230, gltA (QUH67_16740).
Step 2: Citrate <=> cis-Aconitate. Citrate <=> cis-Aconitate + H2O (R01325, EC 4.2.1.3). Catalysed by aconitate hydratase A / 2-methylisocitrate dehydratase: acnA (QUH67_01885).
Step 3: cis-Aconitate <=> Isocitrate. Isocitrate <=> cis-Aconitate + H2O (R01900, EC 4.2.1.3). Catalysed by aconitate hydratase A / 2-methylisocitrate dehydratase: acnA.
Step 4: Isocitrate => Glyoxylate. Isocitrate <=> Succinate + Glyoxylate (R00479, EC 4.1.3.1). Catalysed by isocitrate/methylisocitrate lyase: QUH67_08525.
Step 5: Acetyl-CoA + Glyoxylate <=> (S)-Malate. (S)-Malate + CoA <=> Acetyl-CoA + H2O + Glyoxylate (R00472, EC 2.3.3.9). Catalysed by malate synthase: QUH67_04985.
Step 6: (S)-Malate <=> Oxaloacetate. (S)-Malate + NAD+ <=> Oxaloacetate + NADH + H+ (R00342, EC 1.1.1.37). Catalysed by malate dehydrogenase: mdh (QUH67_01935).

Reaction sequence 2:
Step 1: Propanoyl-CoA => (S)-Methylmalonyl-CoA. ATP + Propanoyl-CoA + HCO3- <=> ADP + Orthophosphate + (S)-Methylmalonyl-CoA (R01859, EC 6.4.1.3). Catalysed by propionyl-CoA carboxylase alpha subunit: QUH67_14575; propionyl-CoA carboxylase beta subunit: QUH67_14250.
Step 2: (S)-Methylmalonyl-CoA => (R)-Methylmalonyl-CoA. (R)-Methylmalonyl-CoA <=> (S)-Methylmalonyl-CoA (R02765, EC 5.1.99.1). Catalysed by methylmalonyl-CoA/ethylmalonyl-CoA epimerase: mce (QUH67_16460).
Step 3: (R)-Methylmalonyl-CoA <=> Succinyl-CoA (R00833, EC 5.4.99.2). Catalysed by methylmalonyl-CoA mutase: scpA (QUH67_12220), QUH67_12230.

Reaction sequence 3 (genes listed for only part of it):
Step 1: D-Ribulose 1,5-bisphosphate => 2-Phosphoglycolate + 3-Phospho-D-glycerate. D-Ribulose 1,5-bisphosphate + Oxygen <=> 3-Phospho-D-glycerate + 2-Phosphoglycolate (R03140, EC 4.1.1.39). Catalysed by ribulose-bisphosphate carboxylase large chain: QUH67_10025; ribulose-bisphosphate carboxylase small chain: QUH67_10030.
Step 2: 2-Phosphoglycolate => Glycolate. 2-Phosphoglycolate + H2O <=> Glycolate + Orthophosphate (R01334, EC 3.1.3.18). Catalysed by phosphoglycolate phosphatase: QUH67_22070, QUH67_08995, QUH67_10280, QUH67_20395.
Step 3: Glycolate + Oxygen <=> Glyoxylate + Hydrogen peroxide (R00475, EC 1.1.3.15). Catalysed by glycolate dehydrogenase FAD-linked subunit: QUH67_30315; glycolate dehydrogenase FAD-binding subunit: QUH67_30305; glycolate dehydrogenase iron-sulfur subunit: glcF (QUH67_30300).
Step 4: Hydrogen peroxide => Oxygen. 2 Hydrogen peroxide <=> Oxygen + 2 H2O (R00009, EC 1.11.1.6). Catalysed by catalase: QUH67_25475, QUH67_31090.
Step 5: From the product of step 3: Glyoxylate + L-Glutamate => 2-Oxoglutarate + Glycine. Glycine + 2-Oxoglutarate <=> Glyoxylate + L-Glutamate (R00372, EC 2.6.1.44). Catalysed by alanine-glyoxylate transaminase / serine-glyoxylate transaminase / serine-pyruvate transaminase: QUH67_02340, QUH67_11590.
* Alternative to step 5: Glyoxylate => Glycine. L-Alanine + Glyoxylate <=> Pyruvate + Glycine (R00369, EC 2.6.1.44). Catalysed by alanine-glyoxylate transaminase / serine-glyoxylate transaminase / serine-pyruvate transaminase: QUH67_02340, QUH67_11590.
Step 6: Glycine => L-Serine. 5,10-Methylenetetrahydrofolate + Glycine + H2O <=> Tetrahydrofolate + L-Serine (R00945, EC 2.1.2.1). Catalysed by glycine hydroxymethyltransferase: glyA (QUH67_15610).
Step 7: L-Serine + Glyoxylate <=> Hydroxypyruvate + Glycine (R00588, EC 2.6.1.45). Catalysed by alanine-glyoxylate transaminase / serine-glyoxylate transaminase / serine-pyruvate transaminase: QUH67_02340, QUH67_11590.
Step 8: Hydroxypyruvate => D-Glycerate. D-Glycerate + NAD+ <=> Hydroxypyruvate + NADH + H+ (R01388, EC 1.1.1.26, 1.1.1.81). Catalysed by glyoxylate reductase: QUH67_00320; glyoxylate/hydroxypyruvate reductase: QUH67_22450, QUH67_05395, QUH67_12780. Alternatively: D-Glycerate + NADP+ <=> Hydroxypyruvate + NADPH + H+ (R01392, EC 1.1.1.79, 1.1.1.81). Catalysed by glyoxylate/hydroxypyruvate reductase: QUH67_22450, QUH67_05395, QUH67_12780.
Step 9: D-Glycerate => 3-Phospho-D-glycerate. Reaction R01514. No gene is listed for this step.
Step 10: From the product of step 7: Glycine => Ammonia. Glycine + Tetrahydrofolate + NAD+ <=> 5,10-Methylenetetrahydrofolate + Ammonia + CO2 + NADH + H+ (R01221, EC 1.4.1.27). Catalysed by glycine cleavage system P protein (glycine dehydrogenase): gcvP (QUH67_24725); dihydrolipoyl dehydrogenase: lpdA (QUH67_01975), lpdA (QUH67_16995); glycine cleavage system T protein (aminomethyltransferase): gcvT (QUH67_24715); glycine cleavage system H protein: gcvH (QUH67_24720).

Reaction sequence 4 (genes listed for only part of it):
Step 1: Acetyl-CoA => Acetoacetyl-CoA. 2 Acetyl-CoA <=> CoA + Acetoacetyl-CoA (R00238, EC 2.3.1.9). Catalysed by acetyl-CoA C-acetyltransferase: QUH67_26105, QUH67_27330, QUH67_28720, QUH67_31945, QUH67_03015, QUH67_03420, QUH67_09325, QUH67_11215, QUH67_14360, QUH67_20825.
Step 2: Acetoacetyl-CoA => (R)-3-Hydroxybutanoyl-CoA. (R)-3-Hydroxybutanoyl-CoA + NADP+ <=> Acetoacetyl-CoA + NADPH + H+ (R01977, EC 1.1.1.36). Catalysed by acetoacetyl-CoA reductase: phbB (QUH67_03020).
Step 3: (R)-3-Hydroxybutanoyl-CoA => Crotonoyl-CoA. (R)-3-Hydroxybutanoyl-CoA <=> Crotonoyl-CoA + H2O (R03027, EC 4.2.1.55). Catalysed by 3-hydroxybutyryl-CoA dehydratase: QUH67_30385.
Step 4: Crotonoyl-CoA => (2S)-Ethylmalonyl-CoA. Reaction R09291. No gene is listed for this step.
Step 5: (2S)-Ethylmalonyl-CoA <=> (2R)-Ethylmalonyl-CoA (R09979, EC 5.1.99.1). Catalysed by methylmalonyl-CoA/ethylmalonyl-CoA epimerase: mce.
Step 6: (2R)-Ethylmalonyl-CoA => (2S)-Methylsuccinyl-CoA. Reaction R09292. No gene is listed for this step.
Step 7: (2S)-Methylsuccinyl-CoA => 2-Methylfumaryl-CoA. Reaction R09293. No gene is listed for this step.
Step 8: 2-Methylfumaryl-CoA => L-erythro-3-Methylmalyl-CoA. Reaction R05076. No gene is listed for this step.
Step 9: L-erythro-3-Methylmalyl-CoA => Propanoyl-CoA + Glyoxylate. Reaction R00934. No gene is listed for this step.
Step 10: Glyoxylate <=> L-Malyl-CoA. Reaction R00473. No gene is listed for this step.
Step 11: L-Malyl-CoA => (S)-Malate. Reaction R10612. No gene is listed for this step.
Step 12: From the product of step 9: Propanoyl-CoA => (S)-Methylmalonyl-CoA. Reaction R01859 (QUH67_14575, QUH67_14250), as in step 1 of reaction sequence 2.
Step 13: (S)-Methylmalonyl-CoA => (R)-Methylmalonyl-CoA. Reaction R02765 (mce), as in step 2 of reaction sequence 2.
Step 14: (R)-Methylmalonyl-CoA => Succinyl-CoA. Reaction R00833 (scpA, QUH67_12230), as in step 3 of reaction sequence 2.

Further reactions:
* Glyoxylate => 2-Hydroxy-3-oxopropanoate. 2 Glyoxylate <=> 2-Hydroxy-3-oxopropanoate + CO2 (R00013, EC 4.1.1.47). Catalysed by tartronate-semialdehyde synthase: gcl (QUH67_12720).
* Formate <=> CO2. Formate + NAD+ <=> H+ + CO2 + NADH (R00519, EC 1.17.1.9). Catalysed by formate dehydrogenase major subunit: fdhF (QUH67_07895), QUH67_12865; formate dehydrogenase iron-sulfur subunit: fdh3B (QUH67_12870); formate dehydrogenase subunit gamma: QUH67_12875; formate dehydrogenase beta subunit: QUH67_07890.
* Oxalyl-CoA => Formyl-CoA. Oxalyl-CoA <=> Formyl-CoA + CO2 (R01908, EC 4.1.1.8). Catalysed by oxalyl-CoA decarboxylase: oxc (QUH67_12670).
* Formyl-CoA => Oxalyl-CoA + Formate. Formyl-CoA + Oxalate <=> Formate + Oxalyl-CoA (R07290, EC 2.8.3.16). Catalysed by formyl-CoA transferase: frc (QUH67_12665).
* Glycolate <=> Glyoxylate. Glycolate + NADP+ <=> Glyoxylate + NADPH + H+ (R00465, EC 1.1.1.79). Catalysed by glyoxylate/hydroxypyruvate reductase: QUH67_22450, QUH67_05395, QUH67_12780.
* Glycolate => Glyoxylate. Glycolate + Acceptor <=> Glyoxylate + Reduced acceptor (R00476, EC 1.1.99.14). Catalysed by glycolate dehydrogenase FAD-linked subunit: QUH67_30315; glycolate dehydrogenase FAD-binding subunit: QUH67_30305; glycolate dehydrogenase iron-sulfur subunit: glcF.
* Glycolate <=> Glyoxylate. Glycolate + NAD+ <=> Glyoxylate + NADH + H+ (R00717, EC 1.1.1.26). Catalysed by glyoxylate reductase: QUH67_00320.
* L-Glutamate => L-Glutamine. ATP + L-Glutamate + Ammonia <=> ADP + Orthophosphate + L-Glutamine (R00253, EC 6.3.1.2). Catalysed by glutamine synthetase: QUH67_33695, glnA (QUH67_15940), QUH67_19670.
* Hydroxypyruvate <=> 2-Hydroxy-3-oxopropanoate (R01394, EC 5.3.1.22). Catalysed by hydroxypyruvate isomerase: hyi (QUH67_12725).
* D-Glycerate <=> 2-Hydroxy-3-oxopropanoate. D-Glycerate + NAD+ <=> 2-Hydroxy-3-oxopropanoate + NADH + H+ (R01745, EC 1.1.1.60). Catalysed by 2-hydroxy-3-oxopropionate reductase: QUH67_12730.
* D-Glycerate <=> 2-Hydroxy-3-oxopropanoate. D-Glycerate + NADP+ <=> 2-Hydroxy-3-oxopropanoate + NADPH + H+ (R01747, EC 1.1.1.60). Catalysed by 2-hydroxy-3-oxopropionate reductase: QUH67_12730.
* D-Glycerate => 2-Phospho-D-glycerate. D-Glycerate + ATP <=> 2-Phospho-D-glycerate + ADP (R08572, EC 2.7.1.165). Catalysed by glycerate 2-kinase: QUH67_04275.
* Acetate => Acetyl-CoA. ATP + Acetate + CoA <=> AMP + Diphosphate + Acetyl-CoA (R00235, EC 6.2.1.1). Catalysed by acetyl-CoA synthetase: acs (QUH67_01285), QUH67_06080, QUH67_20695.
* 4-Hydroxy-2-oxoglutarate <=> Pyruvate + Glyoxylate (R00470, EC 4.1.3.42). Catalysed by 2-dehydro-3-deoxyphosphogluconate aldolase / (4S)-4-hydroxy-2-oxoglutarate aldolase: eda (QUH67_20830).
* N-Formylderivatives => Formate. Formamide + H2O <=> Formate + Ammonia (R00524, EC 3.5.1.49). Catalysed by formamidase: QUH67_27345.
* N-Formylderivatives => Formate. 10-Formyltetrahydrofolate + H2O <=> Formate + Tetrahydrofolate (R00944, EC 3.5.1.10). Catalysed by formyltetrahydrofolate deformylase: purU (QUH67_25720).
* N-Formylderivatives => Formate. L-Formylkynurenine + H2O <=> Formate + L-Kynurenine (R01959, EC 3.5.1.9). Catalysed by arylformamidase: QUH67_27260, QUH67_26240.
* meso-Tartaric acid <=> 2-Hydroxy-3-oxosuccinate. meso-Tartaric acid + NAD+ <=> 2-Hydroxy-3-oxosuccinate + NADH + H+ (R02545, EC 1.1.1.93). Catalysed by tartrate dehydrogenase/decarboxylase / D-malate dehydrogenase: QUH67_26225, QUH67_17060.
* (R,R)-Tartaric acid <=> 2-Hydroxy-3-oxosuccinate. (R,R)-Tartaric acid + NAD+ <=> 2-Hydroxy-3-oxosuccinate + NADH + H+ (R06180, EC 1.1.1.93). Catalysed by tartrate dehydrogenase/decarboxylase / D-malate dehydrogenase: QUH67_26225, QUH67_17060.

Compounds on the reference map, across all species:
Oxygen; CO2; Ammonia; Pyruvate; Acetyl-CoA; L-Glutamate; 2-Oxoglutarate; Hydrogen peroxide; Acetate; Oxaloacetate; Glycine; Succinate; Glyoxylate; Formate; L-Glutamine; L-Serine; Succinyl-CoA; Propanoyl-CoA; Glycerone phosphate; Butanoyl-CoA; (S)-Malate; Citrate; Glycolate; Hydroxypyruvate; 3-Phospho-D-glycerate; Oxalate; D-Glycerate; Glycolaldehyde; Isocitrate; Oxalyl-CoA; Acetoacetyl-CoA; cis-Aconitate; meso-Tartaric acid; 2-Phospho-D-glycerate; (S)-Methylmalonyl-CoA; Formyl-CoA; Crotonoyl-CoA; Pentanoyl-CoA; (R,R)-Tartaric acid; Dihydroxyfumarate; 2-Phosphoglycolate; 4-Hydroxy-2-oxoglutarate; 2-Hydroxy-3-oxopropanoate; D-Ribulose 1,5-bisphosphate; (R)-Methylmalonyl-CoA; Ethylene glycol; Mesaconate; 3-Ethylmalate; 3-Oxalomalate; 3-Propylmalate; Formyl phosphate; 2-Hydroxy-3-oxoadipate; 2-Hydroxy-3-oxosuccinate; trans-2,3-Epoxysuccinate; (R)-3-Hydroxybutanoyl-CoA; L-threo-3-Methylaspartate; L-Malyl-CoA; L-erythro-3-Methylmalyl-CoA; 2-Methylfumaryl-CoA; N-Formylderivatives; (2S)-Ethylmalonyl-CoA; (2S)-Methylsuccinyl-CoA; (2R)-Ethylmalonyl-CoA; D-Ribulose 1-phosphate

The pathway described above: Glyoxylate and dicarboxylate metabolism - Bradyrhizobium roseum
KEGG pathway bros00630
Class: Metabolism > Carbohydrate metabolism

Modules complete in this genome:
* Glyoxylate cycle (M00012)
* Propanoyl-CoA metabolism, propanoyl-CoA => succinyl-CoA (M00741)
* Glycine cleavage system (M00621)

Related pathways:
* Glycolysis / Gluconeogenesis; Citrate cycle (TCA cycle); Pentose phosphate pathway; Ascorbate and aldarate metabolism; Fatty acid degradation; Purine metabolism; Alanine, aspartate and glutamate metabolism; Glycine, serine and threonine metabolism; Pyruvate metabolism; Carbon fixation by Calvin cycle; Vitamin B6 metabolism; Nitrogen metabolism
